Dimethylallyl diphosphate biosynthesis in Marinicella litoralis

Class: Isoprenoid biosynthesis. Proteins placed by automatic annotation (unreviewed entries).

Sub-pathway: dimethylallyl diphosphate from (2E)-4-hydroxy-3-methylbutenyl diphosphate
Step 1 of 1: 4-hydroxy-3-methylbut-2-enyl diphosphate reductase (EC 1.17.7.4). Genes: ispH (C8D91_2346, A0A4R6XGA4)
  dimethylallyl diphosphate + 2 oxidized [2Fe-2S]-[ferredoxin] + H2O = (2E)-4-hydroxy-3-methylbut-2-enyl diphosphate + 2 reduced [2Fe-2S]-[ferredoxin] + 2 H(+) [RHEA:24825]
  isopentenyl diphosphate + 2 oxidized [2Fe-2S]-[ferredoxin] + H2O = (2E)-4-hydroxy-3-methylbut-2-enyl diphosphate + 2 reduced [2Fe-2S]-[ferredoxin] + 2 H(+) [RHEA:24488]
